Tetrahydrofolate interconversion in Pseudescherichia vulneris NBRC 102420

Class: One-carbon metabolism. Proteins placed by automatic annotation (unreviewed entries).

Member: glycine hydroxymethyltransferase (EC 2.1.2.1). Genes: glyA (EV102420_05_00170, A0A090UZ15)
  (6R)-5,10-methylene-5,6,7,8-tetrahydrofolate + glycine + H2O = (6S)-5,6,7,8-tetrahydrofolate + L-serine [RHEA:15481]
Member: methylenetetrahydrofolate reductase (NADH) (EC 1.5.1.54); methylenetetrahydrofolate reductase [NAD(P)H] (EC 1.5.1.20). Genes: metF (EV102420_25_00770, A0A090V512)
  (6S)-5-methyl-5,6,7,8-tetrahydrofolate + NAD(+) = (6R)-5,10-methylene-5,6,7,8-tetrahydrofolate + NADH + H(+) [RHEA:19821]
Member: methylenetetrahydrofolate dehydrogenase (NADP(+)) (EC 1.5.1.5); methenyltetrahydrofolate cyclohydrolase (EC 3.5.4.9). Genes: folD (EV102420_12_01540, A0A090V3G3)
  (6R)-5,10-methylene-5,6,7,8-tetrahydrofolate + NADP(+) = (6R)-5,10-methenyltetrahydrofolate + NADPH [RHEA:22812]
  (6R)-5,10-methenyltetrahydrofolate + H2O = (6R)-10-formyltetrahydrofolate + H(+) [RHEA:23700]
